Organism: Rattus norvegicus (translated from human by orthology)

Regulation collected from pathway and interaction resources:
- A0A0G2JSI8 regulates transcription of [this gene product] [HTRIdb; PMID 20610535]
- Trim28 (Transcription intermediary factor 1-beta) regulates transcription of [this gene product] [PAZAR; PMID 17542650]

Target: Kank4
Identifier: A0A8I6A9C5